EMBL GEMs Leptospira wolbachii serovar Codice str CDC: Inorganic Ion Transport and Metabolism
Organism: Leptospira wolbachii serovar Codice str CDC
27 reactions and 20 genes.
The model file names no subsystems; reactions are grouped by the subsystem or pathway that their identifiers have in BiGG, VMH, KEGG or MetaCyc, so a group may be only a fragment of its pathway.

- Arsenate + 2 Reduced glutathione -> Arsenite + Oxidized glutathione + H2O in the cytosol. Arsenate reductase (EC 1.20.4.1), encoded by WP_015681347.1.
- Calcium [cytosol] + Sodium [periplasm] <-> Sodium [cytosol] + Calcium [periplasm]. Calcium / sodium antiporter (1:1), encoded by WP_015680975.1.
- Cadmium [periplasm] -> Cadmium [cytosol]. Cadmium (+2) transport in via permease (no H+), encoded by WP_015682869.1.
- H+ [cytosol] + 2 Chloride [periplasm] -> 2 Chloride [cytosol] + H+ [periplasm]. Chloride transport out via proton antiport (2:1) (periplasm), no gene assigned.
- Co2+ [periplasm] -> Co2+ [cytosol]. Cobalt transport in via permease (no H+), encoded by WP_015682869.1.
- Cu2+ [periplasm] -> Cu2+ [cytosol]. Copper transport in via permease (no H+), encoded by WP_015682869.1.
- Fe2+ [periplasm] -> Fe2+ [cytosol]. Iron (+2) transport in via permease (no H+), encoded by WP_015682869.1.
- ATP [cytosol] + H2O [cytosol] + Fe-enterobactin [periplasm] -> ADP [cytosol] + Fe-enterobactin [cytosol] + H+ [cytosol] + Phosphate [cytosol]. Fe-enterobactin transport via ABC system (periplasm) (EC 3.6.3.34), no gene assigned.
- 2 Fe-enterobactin + Reduced riboflavin -> 2 Enterochelin + 2 Fe2+ + 2 H+ + Riboflavin in the cytosol. Fe-enterobactin reduction (Fe(III)-unloading), no gene assigned.
- Enterochelin [periplasm] + H+ [periplasm] -> H+ [cytosol] + Enterochelin [extracellular space]. Enterochelin transport (secretion periplasm), no gene assigned.
- ATP [cytosol] + H2O [cytosol] + Magnesium [periplasm] -> ADP [cytosol] + H+ [cytosol] + Magnesium [cytosol] + Phosphate [cytosol]. Magnesium (Mg+2) ABC transporter (ubtake, periplasm) (EC 3.6.3.2), encoded by WP_015680035.1 or WP_015680252.1 or WP_040506375.1.
- Mn2+ [periplasm] -> Mn2+ [cytosol]. Manganese transport in via permease (no H+), encoded by WP_015682869.1.
- ATP [cytosol] + H2O [cytosol] + Molybdate [periplasm] -> ADP [cytosol] + H+ [cytosol] + Molybdate [cytosol] + Phosphate [cytosol]. Molybdate transport via ABC system (periplasm) (EC 3.6.3.29), encoded by WP_015680618.1 and WP_015681924.1 and WP_015682705.1 and WP_040506580.1.
- Sodium [cytosol] + H+ [periplasm] -> H+ [cytosol] + Sodium [periplasm]. Sodium transport out via proton antiport (cytoplasm to periplasm), encoded by WP_015681273.1.
- Ammonium [periplasm] <-> Ammonium [cytosol]. Ammonia reversible transport (periplasm), spontaneous (no gene).
- ATP [cytosol] + H2O [cytosol] + Salmochelin-S4-Fe-III [periplasm] -> ADP [cytosol] + H+ [cytosol] + Phosphate [cytosol] + Salmochelin-S4-Fe-III [cytosol]. Salmochelin S4 Fe III transport via ABC system periplasm, no gene assigned.
- Reduced riboflavin + 2 Salmochelin-S4-Fe-III -> 2 Fe2+ + 2 H+ + Riboflavin + 2 Salmochelin-S4 in the cytosol. Salmochelin S4 Fe III reduction Fe III unloading, no gene assigned.
- H+ [periplasm] + Salmochelin-S4 [periplasm] -> H+ [cytosol] + Salmochelin-S4 [extracellular space]. Salmochelin S4 transport secretion periplasm, no gene assigned.
- ATP [cytosol] + H2O [cytosol] + Sulfate [periplasm] -> ADP [cytosol] + H+ [cytosol] + Phosphate [cytosol] + Sulfate [cytosol]. Sulfate transport via ABC system (periplasm) (EC 3.6.3.25), encoded by WP_015680618.1 and WP_015681924.1 and WP_015682705.1 and WP_040506580.1.
- ATP [cytosol] + H2O [cytosol] + Thiosulfate [periplasm] -> ADP [cytosol] + H+ [cytosol] + Phosphate [cytosol] + Thiosulfate [cytosol]. Thiosulfate transport via ABC system (periplasm) (EC 3.6.3.25), encoded by WP_015680618.1 and WP_015681924.1 and WP_015682705.1 and WP_040506580.1.
- ATP [cytosol] + H2O [cytosol] + Potassium [periplasm] -> ADP [cytosol] + H+ [cytosol] + Potassium [cytosol] + Phosphate [cytosol]. Potassium ABC transporter (periplasm) (EC 3.6.3.12), encoded by WP_015680627.1 and WP_015682290.1 and WP_040506565.1.
- Potassium [cytosol] + H+ [periplasm] -> H+ [cytosol] + Potassium [periplasm]. Potassium transport out via proton antiport (periplasm), encoded by WP_015679987.1 or WP_015682787.1.
- H+ [periplasm] + Potassium [periplasm] -> H+ [cytosol] + Potassium [cytosol]. Potassium transport in via proton symport (periplasm), encoded by WP_015682579.1 and WP_015682942.1 and WP_040506743.1.
- Nickel [cytosol] + H+ [periplasm] -> H+ [cytosol] + Nickel [periplasm]. Nickle (Ni+2) transport out via proton antiport (periplasm), no gene assigned.
- ATP [cytosol] + H2O [cytosol] + Nickel [periplasm] -> ADP [cytosol] + H+ [cytosol] + Nickel [cytosol] + Phosphate [cytosol]. Nickel transport via ABC system (uptake, periplasm) (EC 3.6.3.24), encoded by WP_015680252.1.
- ATP [cytosol] + H2O [cytosol] + Zinc [cytosol] -> ADP [cytosol] + H+ [cytosol] + Phosphate [cytosol] + Zinc [periplasm]. Zinc (Zn+2) ABC transporter, efflux (periplasm) (EC 3.6.3.5), encoded by WP_015682176.1.
- Zinc [periplasm] -> Zinc [cytosol]. Zinc transport in via permease (no H+), encoded by WP_015682869.1.